Biotin biosynthesis in Dyella choica

Class: Cofactor biosynthesis. Proteins placed by automatic annotation (unreviewed entries).

Sub-pathway: 7,8-diaminononanoate from 8-amino-7-oxononanoate (SAM route)
Step 1 of 1: adenosylmethionine--8-amino-7-oxononanoate transaminase (EC 2.6.1.62). Genes: bioA (EKH80_14000, A0A3S0Q3V4)
  (8S)-8-amino-7-oxononanoate + S-adenosyl-L-methionine = S-adenosyl-4-methylsulfanyl-2-oxobutanoate + (7R,8S)-7,8-diammoniononanoate [RHEA:16861]

Sub-pathway: biotin from 7,8-diaminononanoate
Step 1 of 2: dethiobiotin synthase (EC 6.3.3.3). Genes: bioD (EKH80_12285, A0A432M5B3)
  (7R,8S)-7,8-diammoniononanoate + CO2 + ATP = (4R,5S)-dethiobiotin + ADP + phosphate + 3 H(+) [RHEA:15805]
Step 2 of 2: biotin synthase (EC 2.8.1.6). Genes: bioB (EKH80_14860, A0A3S0WUL4)
  (4R,5S)-dethiobiotin + (sulfur carrier)-SH + 2 reduced [2Fe-2S]-[ferredoxin] + 2 S-adenosyl-L-methionine = (sulfur carrier)-H + biotin + 2 5'-deoxyadenosine + 2 L-methionine + 2 oxidized [2Fe-2S]-[ferredoxin] [RHEA:22060]

Not placed at a step:
Member: malonyl-[acyl-carrier protein] O-methyltransferase (EC 2.1.1.197). Genes: bioC (EKH80_14840, A0A3S0PH98)
  malonyl-[ACP] + S-adenosyl-L-methionine = malonyl-[ACP] methyl ester + S-adenosyl-L-homocysteine [RHEA:17105]
Member: 8-amino-7-oxononanoate synthase (EC 2.3.1.47). Genes: bioF (EKH80_14855, A0A432M3N4)
  6-carboxyhexanoyl-[ACP] + L-alanine + H(+) = (8S)-8-amino-7-oxononanoate + holo-[ACP] + CO2 [RHEA:42288]
